Multi-process regulation > RAM (Regulation of Ace2 and Morphogenesis) signalling > scaffold component (FRY)
Micromonas commoda, MapMan bin assignment (PLAZA 5.0)

Identifier: 27.12.5
Parent bin: Multi-process regulation > RAM (Regulation of Ace2 and Morphogenesis) signalling

Genes assigned to this bin (1):
- MCO10G374
